Organism: Marinobacter psychrophilus. Proteins placed by automatic annotation (unreviewed entries).

Sub-pathway: 2-oxobutanoate from L-threonine
Step 1 of 1: threonine ammonia-lyase (EC 4.3.1.19). Genes: ilvA (ABA45_16355, A0A0H4I416)
  L-threonine = 2-oxobutanoate + NH4(+) [RHEA:22108]

Sub-pathway: L-isoleucine from 2-oxobutanoate
Step 1 of 4: acetolactate synthase (EC 2.2.1.6). Genes: ilvH (ABA45_03890, A0A0H4I1I5), ABA45_12075 (A0A0H4I5N8), ABA45_03885 (A0A0H4I9E8)
  2 pyruvate + H(+) = (2S)-2-acetolactate + CO2 [RHEA:25249]
Step 2 of 4: ketol-acid reductoisomerase (NADP(+)) (EC 1.1.1.86); ketol-acid reductoisomerase [NAD(P)(+)] (EC 1.1.1.383). Genes: ilvC (ABA45_03895, A0A0H4HYB2)
  (2R)-2,3-dihydroxy-3-methylbutanoate + NADP(+) = (2S)-2-acetolactate + NADPH + H(+) [RHEA:22068]
  (2R,3R)-2,3-dihydroxy-3-methylpentanoate + NADP(+) = (S)-2-ethyl-2-hydroxy-3-oxobutanoate + NADPH + H(+) [RHEA:13493]
Step 3 of 4: dihydroxy-acid dehydratase (EC 4.2.1.9). Genes: ilvD (ABA45_18145, A0A0H4I8R2)
  (2R,3R)-2,3-dihydroxy-3-methylpentanoate = (S)-3-methyl-2-oxopentanoate + H2O [RHEA:27694]
  (2R)-2,3-dihydroxy-3-methylbutanoate = 3-methyl-2-oxobutanoate + H2O [RHEA:24809]
Step 4 of 4: branched-chain-amino-acid transaminase (EC 2.6.1.42). Genes: ilvE (ABA45_03420, A0A0H4I177)
  L-valine + 2-oxoglutarate = 3-methyl-2-oxobutanoate + L-glutamate [RHEA:24813]
  L-isoleucine + 2-oxoglutarate = (S)-3-methyl-2-oxopentanoate + L-glutamate [RHEA:24801]
  L-leucine + 2-oxoglutarate = 4-methyl-2-oxopentanoate + L-glutamate [RHEA:18321]

Pathway: L-isoleucine biosynthesis (amino-acid biosynthesis) in Marinobacter psychrophilus.
